Organism: Solanum lycopersicum
Source: MapMan bin assignment (PLAZA 5.0)

Component ALA (14):
- Solyc11g017170.1
- Solyc05g010120.4
- LOC101248674 (phospholipid-transporting ATPase 3-like)
- LOC101252122 (phospholipid-transporting ATPase 1)
- Solyc12g062510.1
- LOC101262795 (probable phospholipid-transporting ATPase 4)
- LOC101259344 (phospholipid-transporting ATPase 6)
- Solyc02g086800.4
- LOC101253757 (probable phospholipid-transporting ATPase 4)
- Solyc01g011100.2
- Solyc02g069430.4
- LOC101260883 (phospholipid-transporting ATPase 1-like)
- Solyc02g069420.4
- Solyc01g011090.4

Regulatory component ALIS (3):
- LOC101256591 (ALA-interacting subunit 1)
- LOC101262267 (ALA-interacting subunit 5)
- Solyc08g023460.4

MapMan bin: Solute transport > primary active transport > P-type ATPase superfamily > P4 family > phospholipid flippase complex
Identifier: 24.1.2.4.1
Parent bin: Solute transport > primary active transport > P-type ATPase superfamily > P4 family
Child terms with annotated genes: Solute transport > primary active transport > P-type ATPase superfamily > P4 family > phospholipid flippase complex > P4-type ATPase component ALA (14); Solute transport > primary active transport > P-type ATPase superfamily > P4 family > phospholipid flippase complex > regulatory component ALIS (3)
